Jcr4S09529.20 targets
Jatropha curcas, PlantRegMap

Method: promoter scan with the factor's binding motif, no further support

Genes with the motif in their promoter (461):
Jcr4S00002.30, Jcr4S00007.370, Jcr4S00008.170, Jcr4S00009.40, Jcr4S00017.20, Jcr4S00022.10, Jcr4S00025.230, Jcr4S00029.30, Jcr4S00029.70, Jcr4S00033.240, Jcr4S00034.70, Jcr4S00039.90, Jcr4S00046.90, Jcr4S00071.230, Jcr4S00074.130, Jcr4S00074.150, Jcr4S00081.60, Jcr4S00084.30, Jcr4S00094.100, Jcr4S00096.30, Jcr4S00105.90, Jcr4S00109.20, Jcr4S00115.80, Jcr4S00118.140, Jcr4S00126.200,
Jcr4S00129.80, Jcr4S00131.60, Jcr4S00137.130, Jcr4S00159.20, Jcr4S00160.50, Jcr4S00167.100, Jcr4S00182.140, Jcr4S00192.10, Jcr4S00210.50, Jcr4S00218.80, Jcr4S00224.70, Jcr4S00233.20, Jcr4S00243.10, Jcr4S00262.20, Jcr4S00287.140, Jcr4S00303.20, Jcr4S00303.30, Jcr4S00328.80, Jcr4S00334.10, Jcr4S00343.30, Jcr4S00348.70, Jcr4S00348.80, Jcr4S00355.40, Jcr4S00361.150, Jcr4S00397.70,
Jcr4S00419.10, Jcr4S00423.20, Jcr4S00461.50, Jcr4S00461.60, Jcr4S00463.60, Jcr4S00472.110, Jcr4S00489.10, Jcr4S00496.30, Jcr4S00520.90, Jcr4S00529.50, Jcr4S00537.70, Jcr4S00562.30, Jcr4S00574.50, Jcr4S00579.30, Jcr4S00600.20, Jcr4S00610.10, Jcr4S00616.30, Jcr4S00622.30, Jcr4S00656.10, Jcr4S00664.100, Jcr4S00677.20, Jcr4S00678.20, Jcr4S00679.100, Jcr4S00709.70, Jcr4S00709.80,
Jcr4S00711.20, Jcr4S00711.60, Jcr4S00716.40, Jcr4S00757.30, Jcr4S00841.60, Jcr4S00866.60, Jcr4S00872.20, Jcr4S00937.80, Jcr4S00959.30, Jcr4S00980.20, Jcr4S01034.10, Jcr4S01054.30, Jcr4S01067.30, Jcr4S01070.40, Jcr4S01077.30, Jcr4S01080.30, Jcr4S01101.80, Jcr4S01116.90, Jcr4S01129.50, Jcr4S01154.20, Jcr4S01170.40, Jcr4S01177.50, Jcr4S01250.10, Jcr4S01296.20, Jcr4S01311.10,
Jcr4S01340.50, Jcr4S01353.20, Jcr4S01353.40, Jcr4S01353.50, Jcr4S01365.60, Jcr4S01386.80, Jcr4S01429.40, Jcr4S01429.50, Jcr4S01525.30, Jcr4S01561.20, Jcr4S01566.20, Jcr4S01611.40, Jcr4S01626.10, Jcr4S01641.10, Jcr4S01641.20, Jcr4S01644.50, Jcr4S01645.10, Jcr4S01645.20, Jcr4S01713.20, Jcr4S01718.60, Jcr4S01740.40, Jcr4S01747.70, Jcr4S01752.120, Jcr4S01774.50, Jcr4S01776.10,
Jcr4S01777.60, Jcr4S01777.70, Jcr4S01786.50, Jcr4S01805.30, Jcr4S01822.20, Jcr4S01830.20, Jcr4S01832.30, Jcr4S01845.40, Jcr4S01879.10, Jcr4S01954.60, Jcr4S01960.20, Jcr4S01994.10, Jcr4S02039.70, Jcr4S02084.40, Jcr4S02096.20, Jcr4S02110.40, Jcr4S02141.40, Jcr4S02216.40, Jcr4S02270.40, Jcr4S02282.50, Jcr4S02362.100, Jcr4S02362.20, Jcr4S02362.90, Jcr4S02364.10, Jcr4S02483.60,
Jcr4S02484.20, Jcr4S02505.20, Jcr4S02510.40, Jcr4S02534.20, Jcr4S02549.10, Jcr4S02568.50, Jcr4S02669.50, Jcr4S02703.40, Jcr4S02718.10, Jcr4S02781.30, Jcr4S02808.10, Jcr4S02883.30, Jcr4S02894.20, Jcr4S02914.50, Jcr4S02929.10, Jcr4S03021.20, Jcr4S03028.20, Jcr4S03042.20, Jcr4S03055.30, Jcr4S03145.20, Jcr4S03153.50, Jcr4S03165.10, Jcr4S03199.40, Jcr4S03200.40, Jcr4S03208.40,
Jcr4S03253.20, Jcr4S03266.10, Jcr4S03311.40, Jcr4S03345.20, Jcr4S03350.20, Jcr4S03363.70, Jcr4S03456.50, Jcr4S03470.30, Jcr4S03514.20, Jcr4S03519.10, Jcr4S03536.20, Jcr4S03613.30, Jcr4S03644.20, Jcr4S03762.10, Jcr4S03795.30, Jcr4S03822.30, Jcr4S03885.60, Jcr4S03894.10, Jcr4S03926.20, Jcr4S03926.30, Jcr4S03970.10, Jcr4S03995.30, Jcr4S04007.20, Jcr4S04011.10, Jcr4S04071.50,
Jcr4S04089.10, Jcr4S04091.10, Jcr4S04139.50, Jcr4S04163.30, Jcr4S04281.60, Jcr4S04289.20, Jcr4S04327.20, Jcr4S04393.40, Jcr4S04457.40, Jcr4S04478.10, Jcr4S04487.30, Jcr4S04488.30, Jcr4S04563.30, Jcr4S04603.20, Jcr4S04638.10, Jcr4S04652.50, Jcr4S04675.50, Jcr4S04696.30, Jcr4S04697.30, Jcr4S04765.30, Jcr4S04767.20, Jcr4S04795.20, Jcr4S04892.30, Jcr4S04923.10, Jcr4S04945.50,
Jcr4S05022.50, Jcr4S05106.20, Jcr4S05206.20, Jcr4S05219.20, Jcr4S05253.10, Jcr4S05283.20, Jcr4S05353.20, Jcr4S05376.30, Jcr4S05414.40, Jcr4S05451.50, Jcr4S05464.30, Jcr4S05567.40, Jcr4S05675.30, Jcr4S05695.10, Jcr4S05828.20, Jcr4S05899.10, Jcr4S05947.20, Jcr4S05961.50, Jcr4S05976.30, Jcr4S05996.20, Jcr4S06000.50, Jcr4S06063.20, Jcr4S06166.40, Jcr4S06173.20, Jcr4S06308.30,
Jcr4S06333.50, Jcr4S06371.60, Jcr4S06486.30, Jcr4S06520.10, Jcr4S06751.50, Jcr4S06766.10, Jcr4S06791.20, Jcr4S06995.20, Jcr4S07019.10, Jcr4S07092.20, Jcr4S07108.10, Jcr4S07123.20, Jcr4S07202.30, Jcr4S07344.20, Jcr4S07353.20, Jcr4S07369.20, Jcr4S07381.10, Jcr4S07385.20, Jcr4S07407.10, Jcr4S07413.10, Jcr4S07532.10, Jcr4S07616.40, Jcr4S07630.30, Jcr4S07856.10, Jcr4S07919.10,
Jcr4S07936.10, Jcr4S07966.20, Jcr4S07969.20, Jcr4S07998.50, Jcr4S08032.40, Jcr4S08081.10, Jcr4S08198.20, Jcr4S08226.20, Jcr4S08261.30, Jcr4S08435.40, Jcr4S08470.20, Jcr4S08506.20, Jcr4S08532.20, Jcr4S08536.50, Jcr4S08600.10, Jcr4S08624.10, Jcr4S08721.20, Jcr4S08802.10, Jcr4S08802.30, Jcr4S08805.20, Jcr4S08840.10, Jcr4S08927.20, Jcr4S09010.20, Jcr4S09117.30, Jcr4S09121.20,
Jcr4S09198.20, Jcr4S09211.20, Jcr4S09242.20, Jcr4S09392.20, Jcr4S09422.20, Jcr4S09431.30, Jcr4S09435.20, Jcr4S09517.20, Jcr4S09534.20, Jcr4S09669.20, Jcr4S09669.30, Jcr4S09711.10, Jcr4S09756.80, Jcr4S09917.10, Jcr4S09931.10, Jcr4S10006.10, Jcr4S10050.20, Jcr4S10050.30, Jcr4S10070.40, Jcr4S10075.20, Jcr4S10112.30, Jcr4S10139.30, Jcr4S10145.20, Jcr4S10189.10, Jcr4S10269.10,
Jcr4S10269.20, Jcr4S10285.10, Jcr4S10346.10, Jcr4S10456.10, Jcr4S10481.10, Jcr4S10720.20, Jcr4S10778.40, Jcr4S10779.20, Jcr4S10806.20, Jcr4S10924.20, Jcr4S11005.20, Jcr4S11218.10, Jcr4S11303.20, Jcr4S11495.10, Jcr4S11514.40, Jcr4S11683.10, Jcr4S11749.10, Jcr4S11845.10, Jcr4S11883.20, Jcr4S11883.30, Jcr4S11896.10, Jcr4S11930.20, Jcr4S12196.10, Jcr4S12211.20, Jcr4S12216.10,
Jcr4S12237.10, Jcr4S12290.20, Jcr4S12405.20, Jcr4S12803.10, Jcr4S12804.10, Jcr4S12845.20, Jcr4S12997.10, Jcr4S13067.10, Jcr4S13403.10, Jcr4S13473.20, Jcr4S13760.70, Jcr4S13949.30, Jcr4S14191.10, Jcr4S14197.10, Jcr4S14371.10, Jcr4S14856.20, Jcr4S15700.10, Jcr4S15874.10, Jcr4S15911.10, Jcr4S16251.20, Jcr4S16323.10, Jcr4S16376.10, Jcr4S16499.10, Jcr4S16578.10, Jcr4S16755.30,
Jcr4S16765.10, Jcr4S16828.10, Jcr4S16988.10, Jcr4S17028.10, Jcr4S17418.10, Jcr4S17530.10, Jcr4S17565.20, Jcr4S18203.10, Jcr4S18317.10, Jcr4S18358.10, Jcr4S18602.10, Jcr4S18993.10, Jcr4S19005.10, Jcr4S19481.20, Jcr4S19558.10, Jcr4S19583.10, Jcr4S19667.10, Jcr4S19696.10, Jcr4S19755.10, Jcr4S19803.40, Jcr4S19837.20, Jcr4S19924.10, Jcr4S20050.20, Jcr4S20385.20, Jcr4S20385.30,
Jcr4S20519.10, Jcr4S20652.10, Jcr4S20672.10, Jcr4S21016.40, Jcr4S21561.10, Jcr4S21727.10, Jcr4S22167.10, Jcr4S22333.10, Jcr4S22984.10, Jcr4S23174.10, Jcr4S23455.10, Jcr4S23560.10, Jcr4S23607.10, Jcr4S23862.10, Jcr4S24311.10, Jcr4S24819.10, Jcr4S24979.10, Jcr4S25082.10, Jcr4S25232.10, Jcr4S25299.10, Jcr4S25364.10, Jcr4S25659.10, Jcr4S25788.10, Jcr4S25947.10, Jcr4S26124.20,
Jcr4S26162.10, Jcr4S26202.10, Jcr4S26218.10, Jcr4S26560.10, Jcr4S26729.10, Jcr4S26913.30, Jcr4S26948.10, Jcr4S27050.10, Jcr4S27172.10, Jcr4S27279.10, Jcr4S27524.10, Jcr4S27726.10, Jcr4S27770.10, Jcr4S27943.10, Jcr4S28248.10, Jcr4S28256.10, Jcr4U28993.10, Jcr4U28996.10, Jcr4U29847.10, Jcr4U30135.10, Jcr4U30740.10, Jcr4U31065.20, Jcr4U31244.10, Jcr4U31267.10, Jcr4U31267.20,
Jcr4U31320.10, Jcr4U31485.10, Jcr4U32605.10, Jcr4U33282.10, Jcr4U33340.10, Jcr4U33408.20, Jcr4U33575.10, Jcr4U34203.10, Jcr4U34914.20, Jcr4U37242.10, Jcr4U39201.10
